Organism: Corynebacterium ureicelerivorans. Proteins placed by automatic annotation (unreviewed entries).

Sub-pathway: 2-oxobutanoate from L-threonine
Step 1 of 1: threonine ammonia-lyase (EC 4.3.1.19). Genes: ilvA (CUREI_07790, A0A077HLL9)
  L-threonine = 2-oxobutanoate + NH4(+) [RHEA:22108]

Sub-pathway: L-isoleucine from 2-oxobutanoate
Step 1 of 4: acetolactate synthase (EC 2.2.1.6). Genes: CUREI_05325 (A0A077HK04), CUREI_05320 (A0A077HKG7)
  2 pyruvate + H(+) = (2S)-2-acetolactate + CO2 [RHEA:25249]
Step 2 of 4: ketol-acid reductoisomerase (NADP(+)) (EC 1.1.1.86); ketol-acid reductoisomerase [NAD(P)(+)] (EC 1.1.1.383). Genes: ilvC (CUREI_05330, A0A077HQ75)
  (2R)-2,3-dihydroxy-3-methylbutanoate + NADP(+) = (2S)-2-acetolactate + NADPH + H(+) [RHEA:22068]
  (2R,3R)-2,3-dihydroxy-3-methylpentanoate + NADP(+) = (S)-2-ethyl-2-hydroxy-3-oxobutanoate + NADPH + H(+) [RHEA:13493]
Step 3 of 4: dihydroxy-acid dehydratase (EC 4.2.1.9). Genes: ilvD (CUREI_05310, A0A077HIA0)
  (2R)-2,3-dihydroxy-3-methylbutanoate = 3-methyl-2-oxobutanoate + H2O [RHEA:24809]
  (2R,3R)-2,3-dihydroxy-3-methylpentanoate = (S)-3-methyl-2-oxopentanoate + H2O [RHEA:27694]
Step 4 of 4: branched-chain-amino-acid transaminase (EC 2.6.1.42). Genes: CUREI_08090 (A0A077HRF2)
  L-valine + 2-oxoglutarate = 3-methyl-2-oxobutanoate + L-glutamate [RHEA:24813]
  L-isoleucine + 2-oxoglutarate = (S)-3-methyl-2-oxopentanoate + L-glutamate [RHEA:24801]
  L-leucine + 2-oxoglutarate = 4-methyl-2-oxopentanoate + L-glutamate [RHEA:18321]

Pathway: L-isoleucine biosynthesis (amino-acid biosynthesis) in Corynebacterium ureicelerivorans.
